DNA replication in Actinotalea ferrariae CF5-4

Class: Genetic information processing. Proteins placed by automatic annotation (unreviewed entries).

Member: ribonucleoside-diphosphate reductase (EC 1.17.4.1). Genes: N866_01545 (A0A021VQB8), N866_01540 (A0A021VW55)
  a 2'-deoxyribonucleoside 5'-diphosphate + [thioredoxin]-disulfide + H2O = a ribonucleoside 5'-diphosphate + [thioredoxin]-dithiol [RHEA:23252]
